Cell cycle organisation > cytokinesis > endoplasmic reticulum (ER) reorganisation
Lupinus albus, MapMan bin assignment (PLAZA 5.0)

Identifier: 13.4.5
Parent bin: Cell cycle organisation > cytokinesis
Child terms with annotated genes: Cell cycle organisation > cytokinesis > endoplasmic reticulum (ER) reorganisation > ER-associated protein (Reticulon) (17); Cell cycle organisation > cytokinesis > endoplasmic reticulum (ER) reorganisation > ER tubulae formation factor (RHD3/RL) (6); Cell cycle organisation > cytokinesis > endoplasmic reticulum (ER) reorganisation > regulatory E3 ubiquitin protein ligase (LUNAPARK) (5); Cell cycle organisation > cytokinesis > endoplasmic reticulum (ER) reorganisation > ER body formation factor (NAIP) (5)

Cell cycle organisation > cytokinesis > endoplasmic reticulum (ER) reorganisation > ER-associated protein (Reticulon) (17):
Lalb_Chr16g0390321, Lalb_Chr21g0305301, Lalb_Chr05g0224401, Lalb_Chr02g0145311, Lalb_Chr10g0106471, Lalb_Chr02g0141311, Lalb_Chr21g0308361, Lalb_Chr21g0308751, Lalb_Chr04g0249021, Lalb_Chr10g0096411, Lalb_Chr06g0175281, Lalb_Chr09g0332821, Lalb_Chr07g0193361, Lalb_Chr14g0370971, Lalb_Chr15g0085581, Lalb_Chr10g0096581, Lalb_Chr17g0338971

Cell cycle organisation > cytokinesis > endoplasmic reticulum (ER) reorganisation > ER tubulae formation factor (RHD3/RL) (6):
Lalb_Chr01g0013411, Lalb_Chr05g0214341, Lalb_Chr18g0057821, Lalb_Chr20g0119911, Lalb_Chr24g0396381, Lalb_Chr25g0280711

Cell cycle organisation > cytokinesis > endoplasmic reticulum (ER) reorganisation > regulatory E3 ubiquitin protein ligase (LUNAPARK) (5):
Lalb_Chr08g0243641, Lalb_Chr11g0064081, Lalb_Chr14g0362171, Lalb_Chr23g0268911, Lalb_Chr24g0402411

Cell cycle organisation > cytokinesis > endoplasmic reticulum (ER) reorganisation > ER body formation factor (NAIP) (5):
Lalb_Chr01g0007141 Lalb_Chr15g0087141 Lalb_Chr13g0303981 Lalb_Chr03g0031741 Lalb_Chr19g0133321
